Organism: Vagococcus teuberi. Proteins placed by automatic annotation (unreviewed entries).

Sub-pathway: L-homoserine from L-aspartate
Step 1 of 3: aspartate kinase (EC 2.7.2.4). Genes: BHY08_05870 (A0A1J0A631), BHY08_09520 (A0A1J0A7W0)
  L-aspartate + ATP = 4-phospho-L-aspartate + ADP [RHEA:23776]
Step 2 of 3: aspartate-semialdehyde dehydrogenase (EC 1.2.1.11). Genes: asd (BHY08_05875, A0A1J0A639)
  L-aspartate 4-semialdehyde + phosphate + NADP(+) = 4-phospho-L-aspartate + NADPH + H(+) [RHEA:24284]
Step 3 of 3: homoserine dehydrogenase (EC 1.1.1.3). Genes: BHY08_05865 (A0A1J0A641)
  L-homoserine + NADP(+) = L-aspartate 4-semialdehyde + NADPH + H(+) [RHEA:15761]

Pathway: L-methionine biosynthesis via de novo pathway (amino-acid biosynthesis) in Vagococcus teuberi.
